Pathway: Butanoate metabolism - Bacillus pseudomycoides 219298
KEGG pathway bmyc00650
Organism: Bacillus pseudomycoides 219298 (Prokaryotes > Bacteria > Bacilli > Bacillus)
Genes are placed on KEGG's reference pathway by orthology. The organism may not use every step.
Class: Metabolism > Carbohydrate metabolism

GABA (gamma-Aminobutyrate) shunt (module M00027, partly present):
(1) L-Glutamate => 4-Aminobutanoate. Reaction R00261. No gene is listed for this step.
(2) 4-Aminobutanoate <=> Succinate semialdehyde. 4-Aminobutanoate + 2-Oxoglutarate <=> Succinate semialdehyde + L-Glutamate (R01648, EC 2.6.1.19). Catalysed by 4-aminobutyrate aminotransferase / (S)-3-amino-2-methylpropionate transaminase / 5-aminovalerate transaminase: gabT (DJ92_2950), gabT (DJ92_3465).
(3) Succinate semialdehyde => Succinate. Succinate semialdehyde + NAD+ + H2O <=> Succinate + NADH + H+ (R00713, EC 1.2.1.16). Catalysed by succinate-semialdehyde dehydrogenase / glutarate-semialdehyde dehydrogenase: DJ92_2953. Alternatively: Succinate semialdehyde + NADP+ + H2O <=> Succinate + NADPH + H+ (R00714, EC 1.2.1.16, 1.2.1.79). Catalysed by succinate-semialdehyde dehydrogenase / glutarate-semialdehyde dehydrogenase: DJ92_2953.

Ketone body biosynthesis, acetyl-CoA => acetoacetate/3-hydroxybutyrate/acetone (module M00088, partly present):
(1) Acetyl-CoA <=> Acetoacetyl-CoA. 2 Acetyl-CoA <=> CoA + Acetoacetyl-CoA (R00238, EC 2.3.1.9). Catalysed by acetyl-CoA C-acetyltransferase: thlA (DJ92_1119), DJ92_2438.
(2) Acetoacetyl-CoA + Acetyl-CoA => (S)-3-Hydroxy-3-methylglutaryl-CoA. Reaction R01978. No gene is listed for this step.
(3) (S)-3-Hydroxy-3-methylglutaryl-CoA => Acetoacetate + Acetyl-CoA. (S)-3-Hydroxy-3-methylglutaryl-CoA <=> Acetyl-CoA + Acetoacetate (R01360, EC 4.1.3.4). Catalysed by hydroxymethylglutaryl-CoA lyase: yngG (DJ92_5090).
(4) Acetoacetate <=> (R)-3-Hydroxybutanoate. (R)-3-Hydroxybutanoate + NAD+ <=> Acetoacetate + NADH + H+ (R01361, EC 1.1.1.30). Catalysed by 3-hydroxybutyrate dehydrogenase: DJ92_1125.
(5) From the product of step 3: Acetoacetate => Acetone. Reaction R01366. No gene is listed for this step.

Further reactions:
* Acetoacetyl-CoA <=> Acetoacetate. Acetoacetyl-CoA + Acetate <=> Acetoacetate + Acetyl-CoA (R01359, EC 2.8.3.8). Catalysed by acetate CoA/acetoacetate CoA-transferase alpha subunit: DJ92_4847; acetate CoA/acetoacetate CoA-transferase beta subunit: DJ92_4848.
* Acetoacetate => Acetoacetyl-CoA. ATP + Acetoacetate + CoA <=> AMP + Diphosphate + Acetoacetyl-CoA (R01357, EC 6.2.1.16). Catalysed by acetoacetyl-CoA synthetase: DJ92_4236.
* Succinate <=> Fumarate. Quinone + Succinate <=> Hydroquinone + Fumarate (R02164, EC 1.3.5.1). Catalysed by succinate dehydrogenase flavoprotein subunit: sdhA (DJ92_1602); succinate dehydrogenase iron-sulfur subunit: DJ92_1601; succinate dehydrogenase cytochrome b subunit: sdhC (DJ92_1603).
* Pyruvate => Acetyl-CoA. Acetyl-CoA + Formate <=> CoA + Pyruvate (R00212, EC 2.3.1.54). Catalysed by formate C-acetyltransferase: pflB (DJ92_3084).
* Pyruvate => (S)-2-Acetolactate. (S)-2-Acetolactate + CO2 <=> 2 Pyruvate (R00226, EC 2.2.1.6). Catalysed by acetolactate synthase I/II/III large subunit: alsS (DJ92_3445), ilvB (DJ92_4047), ilvB (DJ92_4387); acetolactate synthase I/III small subunit: ilvN (DJ92_4048), ilvN (DJ92_4388).
* (S)-2-Acetolactate => (R)-Acetoin. (S)-2-Acetolactate <=> (R)-Acetoin + CO2 (R02948, EC 4.1.1.5). Catalysed by acetolactate decarboxylase: budA (DJ92_3446).
* (R)-Acetoin <=> (R,R)-Butane-2,3-diol. (R,R)-Butane-2,3-diol + NAD+ <=> (R)-Acetoin + NADH + H+ (R02946, EC 1.1.1.4). Catalysed by (R,R)-butanediol dehydrogenase / meso-butanediol dehydrogenase / diacetyl reductase: DJ92_3265.
* Diacetyl => (R)-Acetoin. (R)-Acetoin + NAD+ <=> Diacetyl + NADH + H+ (R02855, EC 1.1.1.303). Catalysed by (R,R)-butanediol dehydrogenase / meso-butanediol dehydrogenase / diacetyl reductase: DJ92_3265.
* Pyruvate => Acetyl-CoA. 2 Reduced ferredoxin + Acetyl-CoA + CO2 + 2 H+ <=> 2 Oxidized ferredoxin + Pyruvate + CoA (R01196, EC 1.2.7.11). Catalysed by 2-oxoglutarate/2-oxoacid ferredoxin oxidoreductase subunit alpha: DJ92_817; 2-oxoglutarate/2-oxoacid ferredoxin oxidoreductase subunit beta: DJ92_816.
* Butanal => Butanoyl-CoA. Butanal + CoA + NAD+ <=> Butanoyl-CoA + NADH + H+ (R01172, EC 1.2.1.10). Catalysed by acetaldehyde dehydrogenase / alcohol dehydrogenase: DJ92_1466; acetaldehyde dehydrogenase: DJ92_4637.
* Butanoyl-CoA <=> Butanoylphosphate. Butanoyl-CoA + Orthophosphate <=> CoA + Butanoylphosphate (R01174, EC 2.3.1.19). Catalysed by phosphate butyryltransferase: ptb (DJ92_1265).
* Butanoyl-CoA => Crotonoyl-CoA. Butanoyl-CoA + FAD <=> FADH2 + Crotonoyl-CoA (R01175, EC 1.3.8.1). Catalysed by butyryl-CoA dehydrogenase: DJ92_2435.
* Butanoyl-CoA <=> Butanoic acid. Butanoyl-CoA + Acetate <=> Butanoic acid + Acetyl-CoA (R01179, EC 2.8.3.8). Catalysed by acetate CoA/acetoacetate CoA-transferase alpha subunit: DJ92_4847; acetate CoA/acetoacetate CoA-transferase beta subunit: DJ92_4848.
* Butanoic acid <=> Butanoylphosphate. ATP + Butanoic acid <=> ADP + Butanoylphosphate (R01688, EC 2.7.2.7). Catalysed by butyrate kinase: buk (DJ92_1263).
* Crotonoyl-CoA <=> (S)-3-Hydroxybutanoyl-CoA. (S)-3-Hydroxybutanoyl-CoA <=> Crotonoyl-CoA + H2O (R03026, EC 4.2.1.150). Catalysed by short-chain-enoyl-CoA hydratase: DJ92_5091, DJ92_5581.
* (S)-3-Hydroxybutanoyl-CoA <=> Acetoacetyl-CoA. (S)-3-Hydroxybutanoyl-CoA + NAD+ <=> Acetoacetyl-CoA + NADH + H+ (R01975, EC 1.1.1.35). Catalysed by 3-hydroxyacyl-CoA dehydrogenase: DJ92_2102.
* (S)-3-Hydroxybutanoyl-CoA <=> Acetoacetyl-CoA. (S)-3-Hydroxybutanoyl-CoA + NADP+ <=> Acetoacetyl-CoA + NADPH + H+ (R01976, EC 1.1.1.157). Catalysed by 3-hydroxybutyryl-CoA dehydrogenase: DJ92_1787, DJ92_2437.
* (R)-3-Hydroxybutanoyl-CoA <=> Acetoacetyl-CoA. (R)-3-Hydroxybutanoyl-CoA + NADP+ <=> Acetoacetyl-CoA + NADPH + H+ (R01977, EC 1.1.1.36). Catalysed by acetoacetyl-CoA reductase: phbB (DJ92_3963).
* (R)-3-Hydroxybutanoyl-CoA <=> Crotonoyl-CoA. (R)-3-Hydroxybutanoyl-CoA <=> Crotonoyl-CoA + H2O (R03027, EC 4.2.1.55). Catalysed by 3-hydroxybutyryl-CoA dehydratase: DJ92_365, DJ92_3959.
* (R)-3-Hydroxybutanoyl-CoA <=> Poly-beta-hydroxybutyrate. n (R)-3-Hydroxybutanoyl-CoA <=> Poly-beta-hydroxybutyrate + n CoA (R04254, EC 2.3.1.304). Catalysed by poly[(R)-3-hydroxyalkanoate] polymerase subunit PhaC: phaC (DJ92_3964).
* meso-2,3-Butanediol <=> (S)-Acetoin. meso-2,3-Butanediol + NAD+ <=> (S)-Acetoin + NADH + H+ (R10504, EC 1.1.1.-). Catalysed by (R,R)-butanediol dehydrogenase / meso-butanediol dehydrogenase / diacetyl reductase: DJ92_3265.

Compounds on the reference map, across all species:
Pyruvate; Acetyl-CoA; L-Glutamate; 2-Oxoglutarate; Succinate; Succinyl-CoA; Fumarate; Methanol; Butanoyl-CoA; Acetoacetate; Acetone; Succinate semialdehyde; Butanoic acid; Acetoacetyl-CoA; 4-Aminobutanoate; (S)-3-Hydroxy-3-methylglutaryl-CoA; (R)-Malate; Diacetyl; (R)-Acetoin; Crotonoyl-CoA; 4-Hydroxybutanoic acid; (R)-3-Hydroxybutanoate; (S)-3-Hydroxybutanoyl-CoA; Maleic acid; Butanal; (S)-Acetoin; Propan-2-ol; Vinylacetyl-CoA; Glutaconyl-1-CoA; Butanoylphosphate; 2-Hydroxyglutarate; (R,R)-Butane-2,3-diol; (S,S)-Butane-2,3-diol; 2-Hydroxyglutaryl-CoA; (R)-3-Hydroxybutanoyl-CoA; (R)-3-((R)-3-Hydroxybutanoyloxy)butanoate; (S)-2-Acetolactate; 1-Butanol; Poly-beta-hydroxybutyrate; 3-Butynoate; 3-Butyn-1-al; 3-Butyn-1-ol; 4-Hydroxybutyryl-CoA; Methyl acetate; meso-2,3-Butanediol; Propane; Butane

Related pathways:
* Glycolysis / Gluconeogenesis; Citrate cycle (TCA cycle); Alanine, aspartate and glutamate metabolism; Arginine and proline metabolism; Pyruvate metabolism; Vitamin B6 metabolism
